AGORA2 Bacteroides caccae ERR1022460: Glutamate metabolism
Organism: Bacteroides caccae ERR1022460
9 reactions and 13 genes.

1. glutamate racemase, EC 5.1.1.3
   D-Glutamate ⇌ L-glutamate  (cytosol)
   Genes: ERR1022460.contigs.RAST.CDS.3088

2. Glutamine Synthetase, EC 6.3.1.2
   ATP + L-glutamate + Ammonium → ADP + L-glutamine + H+ + phosphate  (cytosol)
   Genes: (ERR1022460.contigs.RAST.CDS.278 or ERR1022460.contigs.RAST.CDS.2933) or ERR1022460.contigs.RAST.CDS.1636

3. glutaminase, EC 1.4.1.13, 1.4.7.1, 3.5.1.2, 3.5.1.38, 4.3.3.6, 6.3.4.2, 6.3.5.2, 6.3.5.4, 6.3.5.5
   L-glutamine + H2O → L-glutamate + Ammonium  (cytosol)
   Genes: (ERR1022460.contigs.RAST.CDS.4654 or ERR1022460.contigs.RAST.CDS.2482) or ERR1022460.contigs.RAST.CDS.4461

4. Glutamate Decarboxylase, EC 4.1.1.15
   L-glutamate + H+ → 4-Aminobutanoate + CO2  (cytosol)
   Genes: ERR1022460.contigs.RAST.CDS.2481

5. glutamate dehydrogenase (NAD), EC 1.4.1.4
   L-glutamate + H2O + NAD+ → 2-Oxoglutarate + H+ + NADH + Ammonium  (cytosol)
   Genes: ERR1022460.contigs.RAST.CDS.765 or ERR1022460.contigs.RAST.CDS.774

6. glutamate dehydrogenase (NADP), EC 1.4.1.4
   L-glutamate + H2O + NADP+ ⇌ 2-Oxoglutarate + H+ + NADPH + Ammonium  (cytosol)
   Genes: ERR1022460.contigs.RAST.CDS.774

7. L-Glutamate:NADP+ oxidoreductase (transaminating), EC 1.4.1.13
   2 L-glutamate + NADP+ ⇌ 2-Oxoglutarate + L-glutamine + H+ + NADPH  (cytosol)
   Genes: ERR1022460.contigs.RAST.CDS.285 and ERR1022460.contigs.RAST.CDS.286

8. 1-pyrroline-5-carboxylate dehydrogenase, EC 1.5.1.12
   1-Pyrroline-5-carboxylate + 2 H2O + NAD+ → L-glutamate + H+ + NADH  (cytosol)
   Genes: ERR1022460.contigs.RAST.CDS.4114

9. 1-pyrroline-5-carboxylate dehydrogenase, EC 1.5.1.12
   L-Glutamate 5-semialdehyde + H2O + NAD+ → L-glutamate + 2 H+ + NADH  (cytosol)
   Genes: ERR1022460.contigs.RAST.CDS.4114

Genes: ERR1022460.contigs.RAST.CDS.278, ERR1022460.contigs.RAST.CDS.2933, ERR1022460.contigs.RAST.CDS.1636, ERR1022460.contigs.RAST.CDS.2481, ERR1022460.contigs.RAST.CDS.765, ERR1022460.contigs.RAST.CDS.774, ERR1022460.contigs.RAST.CDS.4654, ERR1022460.contigs.RAST.CDS.2482, ERR1022460.contigs.RAST.CDS.4461, ERR1022460.contigs.RAST.CDS.285, ERR1022460.contigs.RAST.CDS.286, ERR1022460.contigs.RAST.CDS.3088, ERR1022460.contigs.RAST.CDS.4114